Organism: Carica papaya
Source: MapMan bin assignment (PLAZA 5.0)

Genes assigned to this bin (2):
- Cpa.g.sc177.22
- Cpa.g.sc160.7

MapMan bin: Nutrient uptake > nitrogen assimilation > systemic nitrogen signalling > CEP-receptor kinase (CEPR)
Identifier: 25.1.1.2
Parent bin: Nutrient uptake > nitrogen assimilation > systemic nitrogen signalling
